RNA polymerase in Winogradskyella PG-2

Genome GCF_000828715.1 (Bacteroidota); 6 of 16 orthologous groups present.

- RpoA, DNA-directed RNA polymerase, alpha subunit/40 kD subunit (COG0202): WPG_RS02515 (WP_045468953.1, 330 aa)
- RpoB, DNA-directed RNA polymerase, beta subunit/140 kD subunit (COG0085): WPG_RS11925 (WP_045472902.1, 1270 aa)
- RpoC, DNA-directed RNA polymerase, beta' subunit/160 kD subunit (COG0086): WPG_RS11930 (WP_045472905.1, 1433 aa)
- RpoD, DNA-directed RNA polymerase, sigma subunit (sigma70/sigma32) (COG0568): WPG_RS04115 (WP_045469699.1, 287 aa), WPG_RS09680 (WP_045471859.1, 287 aa)
- RpoE, DNA-directed RNA polymerase specialized sigma subunit, sigma24 family (COG1595): WPG_RS00400 (WP_045467916.1, 164 aa), WPG_RS00490 (WP_045467965.1, 170 aa), WPG_RS01040 (WP_045468230.1, 195 aa), WPG_RS01695 (WP_045475049.1, 184 aa), WPG_RS01755 (WP_045468579.1, 179 aa), WPG_RS02375 (WP_045468884.1, 171 aa), WPG_RS02895 (WP_045469140.1, 185 aa), WPG_RS03455 (WP_045469399.1, 187 aa), WPG_RS04645 (WP_045469972.1, 183 aa), WPG_RS05000 (WP_045470113.1, 183 aa), WPG_RS06745 (WP_045470740.1, 181 aa), WPG_RS07365 (WP_045470909.1, 174 aa), WPG_RS10095 (WP_045472081.1, 181 aa), WPG_RS10120 (WP_045472096.1, 177 aa), WPG_RS10415 (WP_045472243.1, 163 aa), WPG_RS10490 (WP_045472269.1, 168 aa), WPG_RS11340 (WP_045472653.1, 161 aa), WPG_RS12065 (WP_045472978.1, 194 aa), WPG_RS12080 (WP_045472987.1, 182 aa), WPG_RS12280 (WP_045473094.1, 181 aa), WPG_RS12515 (WP_045473214.1, 192 aa), WPG_RS12580 (WP_045473233.1, 180 aa), WPG_RS12705 (WP_045473297.1, 169 aa), WPG_RS13965 (WP_045473795.1, 183 aa), WPG_RS14140 (WP_045473864.1, 183 aa), WPG_RS14540 (WP_045474002.1, 194 aa), WPG_RS14730 (WP_045474069.1, 156 aa), WPG_RS16630 (WP_045475740.1, 183 aa), WPG_RS17620 (WP_052471297.1, 106 aa), WPG_RS18780 (WP_316929992.1, 88 aa), WPG_RS18785 (WP_262507848.1, 94 aa)
- RpoN, DNA-directed RNA polymerase specialized sigma subunit, sigma54 homolog (COG1508): WPG_RS04780 (WP_045470040.1, 488 aa)
Not found in this genome: RpoE (COG3343), RpoEps (COG5503), RpoF (COG1460), RpoZ (COG1758), FliA (COG1191), RPB5 (COG2012), RPB7 (COG1095), RPB9 (COG1594), RPB11 (COG1761), RPC10 (COG1996)
